# External stimuli response > light > UV-A/blue light > cryptochrome-mediated photoperception > cryptochrome photoreceptor (CRY)

Organism: Micromonas commoda
Source: MapMan bin assignment (PLAZA 5.0)

Genes assigned to this bin (2):
- MCO04G162
- MCO15G460

Identifier: 26.1.2.1.1
Parent bin: External stimuli response > light > UV-A/blue light > cryptochrome-mediated photoperception
